# Peptidoglycan biosynthesis - Candidatus Kinetoplastidibacterium kentomonadis
KEGG pathway kso00550
Organism: Candidatus Kinetoplastidibacterium kentomonadis (Prokaryotes > Bacteria > Betaproteobacteria > Kinetoplastidibacterium)
Projected from a reference pathway through KEGG orthologs, so not all of it need apply to this organism.
Class: Metabolism > Glycan biosynthesis and metabolism

Peptidoglycan is a macromolecule made of long aminosugar strands cross-linked by short peptides. It forms the cell wall in bacteria surrounding the cytoplasmic membrane. The glycan strands are typically comprised of repeating N-acetylglucosamine (GlcNAc) and N-acetylmuramic acid (MurNAc) disaccharides. Each MurNAc is linked to a peptide of three to five amino acid residues. Disaccharide subunits are first assembled on the cytoplasmic side of the bacterial membrane on a polyisoprenoid anchor (lipid I and II). Polymerization of disaccharide subunits by transglycosylases and cross-linking of glycan strands by transpeptidases occur on the other side of the membrane. Bacterial cell wall biosynthesis inhibitors form a major class of antibiotics.

## Reactions
  UDP-N-acetyl-alpha-D-glucosamine => UDP-N-acetyl-3-(1-carboxyvinyl)-D-glucosamine. Phosphoenolpyruvate + UDP-N-acetyl-alpha-D-glucosamine <=> UDP-N-acetyl-3-(1-carboxyvinyl)-D-glucosamine + Orthophosphate (R00660, EC 2.5.1.7). Catalysed by UDP-N-acetylglucosamine 1-carboxyvinyltransferase: murA (CKSOR_00026).
  UDP-N-acetyl-3-(1-carboxyvinyl)-D-glucosamine => UDP-N-acetylmuramate. UDP-N-acetylmuramate + NAD+ <=> UDP-N-acetyl-3-(1-carboxyvinyl)-D-glucosamine + NADH + H+ (R03191, EC 1.3.1.98). Catalysed by UDP-N-acetylmuramate dehydrogenase: murB (CKSOR_00512).
  UDP-N-acetylmuramate => UDP-N-acetylmuramoyl-L-alanine. ATP + UDP-N-acetylmuramate + L-Alanine <=> ADP + Orthophosphate + UDP-N-acetylmuramoyl-L-alanine (R03193, EC 6.3.2.8). Catalysed by UDP-N-acetylmuramate--alanine ligase: murC (CKSOR_00552).
  UDP-N-acetylmuramoyl-L-alanine => UDP-N-acetylmuramoyl-L-alanyl-D-glutamate. ATP + UDP-N-acetylmuramoyl-L-alanine + D-Glutamate <=> ADP + Orthophosphate + UDP-N-acetylmuramoyl-L-alanyl-D-glutamate (R02783, EC 6.3.2.9). Catalysed by UDP-N-acetylmuramoylalanine--D-glutamate ligase: murD (CKSOR_00554).
  UDPMurNAc(oyl-L-Ala-D-gamma-Glu-L-Lys-D-Ala-D-Ala) + di-trans,poly-cis-Undecaprenyl phosphate => MurAc(oyl-L-Ala-D-gamma-Glu-L-Lys-D-Ala-D-Ala)-diphospho-undecaprenol. UDPMurNAc(oyl-L-Ala-D-gamma-Glu-L-Lys-D-Ala-D-Ala) + di-trans,poly-cis-Undecaprenyl phosphate <=> UMP + MurAc(oyl-L-Ala-D-gamma-Glu-L-Lys-D-Ala-D-Ala)-diphospho-undecaprenol (R05629, EC 2.7.8.13). Catalysed by phospho-N-acetylmuramoyl-pentapeptide-transferase: mraY (CKSOR_00555).
  MurAc(oyl-L-Ala-D-gamma-Glu-L-Lys-D-Ala-D-Ala)-diphospho-undecaprenol => Undecaprenyl-diphospho-N-acetylmuramoyl-(N-acetylglucosamine)-L-alanyl-gamma-D-glutamyl-L-lysyl-D-alanyl-D-alanine. MurAc(oyl-L-Ala-D-gamma-Glu-L-Lys-D-Ala-D-Ala)-diphospho-undecaprenol + UDP-N-acetyl-alpha-D-glucosamine <=> Undecaprenyl-diphospho-N-acetylmuramoyl-(N-acetylglucosamine)-L-alanyl-gamma-D-glutamyl-L-lysyl-D-alanyl-D-alanine + UDP (R05662, EC 2.4.1.227). Catalysed by UDP-N-acetylglucosamine--N-acetylmuramyl-(pentapeptide) pyrophosphoryl-undecaprenol N-acetylglucosamine transferase: murG (CKSOR_00553).
  UDP-N-acetylmuramoyl-L-alanyl-D-glutamate => UDP-N-acetylmuramoyl-L-alanyl-gamma-D-glutamyl-meso-2,6-diaminopimelate. ATP + UDP-N-acetylmuramoyl-L-alanyl-D-glutamate + meso-2,6-Diaminoheptanedioate <=> ADP + Orthophosphate + UDP-N-acetylmuramoyl-L-alanyl-gamma-D-glutamyl-meso-2,6-diaminopimelate (R02788, EC 6.3.2.13). Catalysed by MurE/MurF fusion protein: murE (CKSOR_00556).
  UDP-N-acetylmuramoyl-L-alanyl-gamma-D-glutamyl-meso-2,6-diaminopimelate + D-Alanyl-D-alanine => UDP-N-acetylmuramoyl-L-alanyl-D-glutamyl-6-carboxy-L-lysyl-D-alanyl-D-alanine. ATP + UDP-N-acetylmuramoyl-L-alanyl-gamma-D-glutamyl-meso-2,6-diaminopimelate + D-Alanyl-D-alanine <=> ADP + Orthophosphate + UDP-N-acetylmuramoyl-L-alanyl-D-glutamyl-6-carboxy-L-lysyl-D-alanyl-D-alanine (R04617, EC 6.3.2.10). Catalysed by MurE/MurF fusion protein: murE.
  UDP-N-acetylmuramoyl-L-alanyl-D-glutamyl-6-carboxy-L-lysyl-D-alanyl-D-alanine + di-trans,poly-cis-Undecaprenyl phosphate => Undecaprenyl-diphospho-N-acetylmuramoyl-L-alanyl-D-glutamyl-meso-2,6-diaminopimeloyl-D-alanyl-D-alanine. UDP-N-acetylmuramoyl-L-alanyl-D-glutamyl-6-carboxy-L-lysyl-D-alanyl-D-alanine + di-trans,poly-cis-Undecaprenyl phosphate <=> UMP + Undecaprenyl-diphospho-N-acetylmuramoyl-L-alanyl-D-glutamyl-meso-2,6-diaminopimeloyl-D-alanyl-D-alanine (R05630, EC 2.7.8.13). Catalysed by phospho-N-acetylmuramoyl-pentapeptide-transferase: mraY.
  Undecaprenyl-diphospho-N-acetylmuramoyl-L-alanyl-D-glutamyl-meso-2,6-diaminopimeloyl-D-alanyl-D-alanine => Undecaprenyl-diphospho-N-acetylmuramoyl-(N-acetylglucosamine)-L-alanyl-D-glutamyl-meso-2,6-diaminopimeloyl-D-alanyl-D-alanine. Undecaprenyl-diphospho-N-acetylmuramoyl-L-alanyl-D-glutamyl-meso-2,6-diaminopimeloyl-D-alanyl-D-alanine + UDP-N-acetyl-alpha-D-glucosamine <=> Undecaprenyl-diphospho-N-acetylmuramoyl-(N-acetylglucosamine)-L-alanyl-D-glutamyl-meso-2,6-diaminopimeloyl-D-alanyl-D-alanine + UDP (R05032, EC 2.4.1.227). Catalysed by UDP-N-acetylglucosamine--N-acetylmuramyl-(pentapeptide) pyrophosphoryl-undecaprenol N-acetylglucosamine transferase: murG.
  UDP-N-acetyl-3-(1-carboxyvinyl)-D-glucosamine => UDP-N-acetylmuramate. UDP-N-acetylmuramate + NADP+ <=> UDP-N-acetyl-3-(1-carboxyvinyl)-D-glucosamine + NADPH + H+ (R03192, EC 1.3.1.98). Catalysed by UDP-N-acetylmuramate dehydrogenase: murB.
  D-Alanine <=> D-Alanyl-D-alanine. ATP + 2 D-Alanine <=> ADP + Orthophosphate + D-Alanyl-D-alanine (R01150, EC 6.3.2.4). Catalysed by D-alanine-D-alanine ligase: ddlB (CKSOR_00551).
  trans,trans-Farnesyl diphosphate => di-trans,poly-cis-Undecaprenyl diphosphate. trans,trans-Farnesyl diphosphate + 8 Isopentenyl diphosphate <=> di-trans,poly-cis-Undecaprenyl diphosphate + 8 Diphosphate (R06447, EC 2.5.1.31). Catalysed by undecaprenyl diphosphate synthase: uppS (CKSOR_00307).
  di-trans,poly-cis-Undecaprenyl diphosphate => di-trans,poly-cis-Undecaprenyl phosphate. di-trans,poly-cis-Undecaprenyl diphosphate + H2O <=> di-trans,poly-cis-Undecaprenyl phosphate + Orthophosphate (R05627, EC 3.6.1.27). Catalysed by undecaprenyl-diphosphatase: uppP (CKSOR_00162).

## Other genes on the map
  mrcA (CKSOR_00666): Penicillin-binding protein 1A [K05366; EC 2.4.99.28, 3.4.16.4]
  mrdA (CKSOR_00633): Peptidoglycan D,D-transpeptidase MrdA [K05515; EC 3.4.16.4]
  mrdB (CKSOR_00632): peptidoglycan glycosyltransferase [K05837; EC 2.4.99.28]
  dacC (CKSOR_00654): D-alanyl-D-alanine carboxypeptidase DacC [K07258; EC 3.4.16.4]
